A KEGG organism pathway
Organism: Bombus vancouverensis nearcticus (Eukaryotes > Animals > Insects > Hymenoptera)
Derived from the reference map by orthology, which does not show that the pathway is active here.

## Interactions and regulation (reference wiring, genes placed by orthology)
  Key: -> activation, -| inhibition, => induced expression, =| repressed expression, --- binding, -+- dissociation, ..> indirect effect, -/- lost interaction, ... state change.
  B-gluc1 -> 117163961 [MODSP]
  PGRP-S3/117153453 [PGRP]/117154854 [PGRP] -> 117163961 [MODSP]
  PGRP-S3/117153453 [PGRP]/117154854 [PGRP] --- 117159522 [GNBP1]
  117159522 [GNBP1] -> 117163961 [MODSP]
  spz group (spz, spz5, 117156076 [SPZ], 117162113 [SPZ], 117166681 [SPZ]) -> Tl group (Tl, Toll-7, Toll-6, Tollo, 117160500 [TL])
  Tl group -> Myd88
  tub --- Myd88; pll
  pll -> 117164883 [NFKBIA] (phosphorylation)
  117164883 [NFKBIA] --- Dl
  slmb -> 117164883 [NFKBIA] (ubiquitination)
  Dl -> Def1
  Duox -> Hydrogen peroxide
  Mekk1 -> lic (phosphorylation)
  lic -> 117163900 [P38] (phosphorylation)
  117163900 [P38] -> Atf-2 (phosphorylation)
  eff --- Uev1A; Diap2
  Uev1A --- 117163682 [UBE2N]
  Diap2 --- 117163682 [UBE2N]
  Diap2 --- imd; Dredd (ubiquitination)
  Dredd -> imd
  Dredd --- Fadd
  imd -> 117156376 [MAP3K7]
  117156376 [MAP3K7] -> 117153851 [MAP2K7] (phosphorylation)
  117156376 [MAP3K7] --- Tab2
  117153851 [MAP2K7] -> bsk (phosphorylation)
  Fadd --- imd
  117156249 [PIRK] -| 117153452 [PGRP-LC]; imd
  117153452 [PGRP-LC] -> imd
  IKKbeta -> Rel (phosphorylation)
  casp -| Rel
  Rel -> 117156249 [PIRK]

## Genes
  B-gluc1 (117158870): beta-1,3-glucan-binding protein 1-like [K20692]
  117159522: beta-1,3-glucan-binding protein-like [K20697]
  117153453: peptidoglycan recognition protein 1-like [K01446]
  117154854: LOW QUALITY PROTEIN: peptidoglycan recognition protein 3-like [K01446]
  PGRP-S3 (117166134): peptidoglycan-recognition protein 2-like [K01446]
  117163961: modular serine protease-like [K20674; EC 3.4.21.-]
  117156076: protein spaetzle-like [K20694]
  spz (117157108): protein spaetzle-like isoform X1 [K20694]
  spz5 (117157781): protein spaetzle 5 isoform X1 [K20694]
  117162113: protein spaetzle-like [K20694]
  117166681: protein spaetzle-like [K20694]
  Tl (117155837): protein toll-like [K18809]
  Toll-7 (117157970): toll-like receptor 7 [K18809]
  Toll-6 (117160488): toll-like receptor 6 [K18809]
  117160500: toll-like receptor Tollo [K18809]
  Tollo (117164698): toll-like receptor Tollo [K18809]
  Myd88 (117154078): myeloid differentiation primary response protein MyD88 isoform X1 [K04729]
  tub (117160949): protein Tube [K04733; EC 2.7.11.1]
  pll (117157795): serine/threonine-protein kinase pelle [K04730; EC 2.7.11.1]
  117164883: NF-kappa-B inhibitor cactus [K04734]
  Dl (117164908): embryonic polarity protein dorsal-like isoform X1 [K09254]
  slmb (117164390): beta-TrCP isoform X1 [K03362]
  Def1 (117166690): defensin [K20668]
  117153452: peptidoglycan-recognition protein LC-like [K24075]
  117156249: uncharacterized protein LOC117156249 [K20701]
  eff (117155902): ubiquitin-conjugating enzyme E2-17 kDa [K06689; EC 2.3.2.23]
  [EC:2.3.2.23]
  Diap2 (117155194): putative inhibitor of apoptosis isoform X1 [K16060]
  Uev1A (117158984): ubiquitin-conjugating enzyme E2 variant 2 [K10704]
  117163682: ubiquitin-conjugating enzyme E2 N [K10580; EC 2.3.2.23]
  imd (117153234): protein immune deficiency isoform X1 [K20699]
  Fadd (117161589): uncharacterized protein LOC117161589 [K02373]
  Dredd (117166605): caspase-8-like [K04398; EC 3.4.22.61]
  117156376: mitogen-activated protein kinase kinase kinase 7-like [K04427; EC 2.7.11.25]
  Tab2 (117155461): TGF-beta-activated kinase 1 and MAP3K7-binding protein 2 isoform X1 [K04404]
  Mekk1 (117159901): mitogen-activated protein kinase kinase kinase 4 [K04428; EC 2.7.11.25]
  lic (117155197): dual specificity mitogen-activated protein kinase kinase 6 isoform X1 [K04432; EC 2.7.12.2]
  117163900: mitogen-activated protein kinase p38b-like isoform X1 [K04441; EC 2.7.11.24]
  Atf-2 (117154781): cyclic AMP-dependent transcription factor ATF-2 isoform X1 [K04450]
  Duox (117154209): dual oxidase isoform X1 [K13411; EC 1.6.3.1, 1.11.1.-]
  117153851: dual specificity mitogen-activated protein kinase kinase hemipterous-like [K04431; EC 2.7.12.2]
  bsk (117164125): stress-activated protein kinase JNK isoform X1 [K04440; EC 2.7.11.24]
  Jra (117154905): transcription factor AP-1 [K04448]
  kay (117161925): transcription factor kayak [K09031]
  IKKbeta (117157967): inhibitor of nuclear factor kappa-B kinase subunit beta-like [K07209; EC 2.7.11.10]
  117155929: ankyrin-2-like isoform X1 [K09255]
  117159589: ankyrin-2-like isoform X1 [K09255]
  Rel (117157794): nuclear factor NF-kappa-B p100 subunit isoform X1 [K02580]
  casp (117166596): FAS-associated factor 1 isoform X1 [K20703]

This pathway is Toll and Imd signaling pathway - Bombus vancouverensis nearcticus.
KEGG pathway bvan04624
Class: Organismal Systems > Immune system
